UDP-alpha-D-glucuronate biosynthesis in Roseivivax marinus

Class: Nucleotide-sugar biosynthesis. Proteins placed by automatic annotation (unreviewed entries).

Sub-pathway: UDP-alpha-D-glucuronate from UDP-alpha-D-glucose
Step 1 of 1: UDP-glucose 6-dehydrogenase (EC 1.1.1.22). Genes: ATO8_09298 (W4HJ05), ATO8_02670 (W4HRX5)
  UDP-alpha-D-glucose + 2 NAD(+) + H2O = UDP-alpha-D-glucuronate + 2 NADH + 3 H(+) [RHEA:23596]
